Target: Lypd1
Organism: Rattus norvegicus (translated from human by orthology)
Evidence: text mining, prediction, high-throughput screens or automatic expansion of pathway diagrams; not curated as such by hand
Identifier: Q66H42
Protein name: Ly6/PLAUR domain-containing protein 1

Text-mined or predicted regulation:
- Transcription factors without a cited paper, each regulates transcription of Lypd1: A0A8I5ZMQ8, Egr1, Foxa1, Gata3, Tfap2c [PAZAR, DoRothEA confidence D]; Ep300, Gata2, Jun [ENCODE-distal]